L-lysine degradation via saccharopine pathway in Nothoprocta ornata

Class: Amino-acid degradation. Proteins placed by automatic annotation (unreviewed entries).

Sub-pathway: glutaryl-CoA from L-lysine
Step 1 of 6: saccharopine dehydrogenase (NAD(+), L-glutamate-forming) (EC 1.5.1.9); saccharopine dehydrogenase (NADP(+), L-lysine-forming) (EC 1.5.1.8). Genes: Aass (NOTORN_R02454, A0A7K7ASF9)
  L-saccharopine + NAD(+) + H2O = (S)-2-amino-6-oxohexanoate + L-glutamate + NADH + H(+) [RHEA:24520]
  L-saccharopine + NADP(+) + H2O = L-lysine + 2-oxoglutarate + NADPH + H(+) [RHEA:19373]

Not placed at a step:
Other members. Genes: Dlst (NOTORN_R06716, A0A7K7ATB2)
